Tricarboxylic acid cycle in Pedococcus dokdonensis

Class: Carbohydrate metabolism. Proteins placed by automatic annotation (unreviewed entries).

Sub-pathway: isocitrate from oxaloacetate
Step 1 of 2: citrate synthase (unknown stereospecificity) (EC 2.3.3.16); citrate (Si)-synthase (EC 2.3.3.1). Genes: SAMN04489867_0093 (A0A1H0KS57)
  oxaloacetate + acetyl-CoA + H2O = citrate + CoA + H(+) [RHEA:16845]

Sub-pathway: succinyl-CoA from 2-oxoglutarate (dehydrogenase route)
Step 1 of 1: dihydrolipoyllysine-residue succinyltransferase (EC 2.3.1.61); oxoglutarate dehydrogenase (succinyl-transferring) (EC 1.2.4.2). Genes: SAMN04489867_0245 (A0A1H0LBG4)
  N(6)-[(R)-dihydrolipoyl]-L-lysyl-[protein] + succinyl-CoA = N(6)-[(R)-S(8)-succinyldihydrolipoyl]-L-lysyl-[protein] + CoA [RHEA:15213]
  N(6)-[(R)-lipoyl]-L-lysyl-[protein] + 2-oxoglutarate + H(+) = N(6)-[(R)-S(8)-succinyldihydrolipoyl]-L-lysyl-[protein] + CO2 [RHEA:12188]

Sub-pathway: succinate from succinyl-CoA (ligase route)
Step 1 of 1: succinate--CoA ligase (ADP-forming) (EC 6.2.1.5); succinate--CoA ligase (GDP-forming) (EC 6.2.1.4). Genes: sucD (SAMN04489867_2092, A0A1H0RTW1), sucC (SAMN04489867_2093, A0A1H0RUF3)
  succinate + ATP + CoA = succinyl-CoA + ADP + phosphate [RHEA:17661]
  GTP + succinate + CoA = succinyl-CoA + GDP + phosphate [RHEA:22120]

Sub-pathway: fumarate from succinate (eukaryal route)
Step 1 of 1: succinate dehydrogenase (EC 1.3.5.1). Genes: SAMN04489867_2038 (A0A1H0RP32)
  a quinone + succinate = fumarate + a quinol [RHEA:40523]

Sub-pathway: (S)-malate from fumarate
Step 1 of 1: fumarate hydratase (EC 4.2.1.2). Genes: fumC (SAMN04489867_2192, A0A1H0S351)
  (S)-malate = fumarate + H2O [RHEA:12460]

Not placed at a step:
Other members. Genes: SAMN04489867_2408 (A0A1H0SLG7)
